23S rRNA modification in Thermoleptolyngbya sichuanensis A183

Genome GCF_013177315.1 (Cyanobacteriota); 5 of 12 orthologous groups present.

- RlmK, 23S rRNA G2069 N7-methylase RlmK or C1962 C5-methylase RlmI (COG1092; EC 2.1.1.264): HPC62_RS16245 (WP_172358997.1, 426 aa)
- RlmN, 23S rRNA A2503 and tRNA A37 adenine C2-methylase RlmN (COG0820; EC 2.1.1.192): HPC62_RS19115 (WP_216655288.1, 433 aa)
- RlhA, 23S rRNA C2501 and tRNA U34 5'-hydroxylation protein RlhA/YrrN/YrrO (COG0826): HPC62_RS04040 (WP_172353858.1, 853 aa)
- RluA, 23S rRNA- or tRNA-specific pseudouridine synthase RluA (COG0564; EC 5.4.99.28;EC 5.4.99.29): HPC62_RS03175 (WP_225906904.1, 308 aa), HPC62_RS04555 (WP_228721703.1, 558 aa), HPC62_RS23235 (WP_205371053.1, 364 aa)
- MrnC, 23S rRNA maturation mini-RNase III (COG1939; EC 3.1.26.-): HPC62_RS14485 (WP_172356792.1, 160 aa)
Not found in this genome: RlmE (COG0293), RlmF (COG3129), RlmH (COG1576), RlmJ (COG2961), RlmL (COG0116), RlmM (COG2933), YhaM (COG3481)
